2259134.3 (emmamglass/ProbioticsAndWomensHealth): Lysine biosynthesis
Organism: Sutterella megalosphaeroides
9 reactions and 11 genes.
The model file names no subsystems; reactions are grouped by the subsystem or pathway that their identifiers have in BiGG, VMH, KEGG or MetaCyc, so a group may be only a fragment of its pathway.
Gene identifiers with a prefix, such as sutt:SUTMEG_07200, appear to be sequence matches in KEGG and can belong to other species.

1. 2-Aminoadipic Aminotransferase, EC 2.6.1.39
   L-2-Aminoadipate + 2-Oxoglutarate <=> 2-Oxoadipate + L-Glutamate  (cytosol)
   Genes: sutt:SUTMEG_07200

2. Acetyl-L,L-diaminopimelate aminotransferase, EC 2.6.1.-
   2-Oxoglutarate + N-acetyl-LL-2,6-diaminopimelate <=> L-2-Acetamido-6-oxopimelate + L-Glutamate  (cytosol)

3. Acetyl-CoA:L-2,3,4,5-tetrahydrodipicolinate N2-acetyltransferase, EC 2.3.1.89
   H2O + Acetyl-CoA + tetrahydrodipicolinate <=> L-2-Acetamido-6-oxopimelate + CoA  (cytosol)

4. N-Succinyl-LL-2,6-diaminoheptanedioate amidohydrolase, EC 3.5.1.18
   N-Succinyl-L-2,6-diaminopimelate + H2O <=> Succinate + LL-2,6-Diaminopimelate  (cytosol)
   Genes: sgg:SGGBAA2069_c18030 or bbay:A4V04_09585 or scv:A4G25_08415

5. DAPE, EC 5.1.1.7
   LL-2,6-Diaminopimelate <=> meso-2,6-Diaminopimelate  (cytosol)
   Genes: sutt:SUTMEG_01260

6. DAP-decarboxylase, EC 4.1.1.20
   H+ + meso-2,6-Diaminopimelate => L-Lysine + CO2  (cytosol)
   Genes: sutt:SUTMEG_03200

7. Udp-N-Acetylmuramoyl-L-Alanyl-D-Glutamate:(L)-Meso-2,6-Diaminoheptanedioate Gamma-Ligase (Adp-Forming), EC 6.3.2.13
   UDP-N-acetylmuramoyl-L-alanyl-D-glutamate + ATP + meso-2,6-Diaminopimelate => UDP-N-acetylmuramoyl-L-alanyl-D-gamma-glutamyl-meso-2-6-diaminopimelate + ADP + Phosphate + H+  (cytosol)
   Genes: sutt:SUTMEG_03910

8. UDP-N-acetylmuramoyl-L-alanyl-D-glutamyl-meso-2,6-diaminopimeloyl-D-alanyl-D-alanine synthetase, EC 6.3.2.10, 6.3.2.15
   Ala-Ala + UDP-N-acetylmuramoyl-L-alanyl-D-gamma-glutamyl-meso-2-6-diaminopimelate + ATP <=> UDP-N-acetylmuramoyl-L-alanyl-D-glutamyl-6-carboxy-L-lysyl-D-alanyl- D-alanine + ADP + Phosphate + H+  (cytosol)
   Genes: hmo:HM1_1592 or sutt:SUTMEG_03920 or sutt:SUTMEG_03910 or halk:CUU95_12670

9. N6-Acetyl-LL-2,6-diaminoheptanedioate amidohydrolase, EC 3.5.1.47
   N-acetyl-LL-2,6-diaminopimelate + H2O <=> LL-2,6-Diaminopimelate + Acetate  (cytosol)
   Genes: dho:Dia5BBH33_04760

Genes: sutt:SUTMEG_01260, hmo:HM1_1592, sutt:SUTMEG_03920, sutt:SUTMEG_03910, halk:CUU95_12670, sutt:SUTMEG_07200, sgg:SGGBAA2069_c18030, bbay:A4V04_09585, scv:A4G25_08415, sutt:SUTMEG_03200, dho:Dia5BBH33_04760